# Cell division > meiotic recombination > DNA strand exchange > HOP2-MND1 presynaptic filament stabilization complex > component HOP2

Organism: Arabidopsis thaliana
Source: MapMan bin assignment (MapMan store resource 532)

Genes assigned to this bin (1):
- AHP2

Identifier: 13.3.4.5.2
Parent bin: Cell division > meiotic recombination > DNA strand exchange > HOP2-MND1 presynaptic filament stabilization complex
